Peptidoglycan recycling in Sphaerochaeta pleomorpha str. Grapes

Class: Cell wall biogenesis. Proteins placed by automatic annotation (unreviewed entries).

Member: anhydro-N-acetylmuramic acid kinase (EC 2.7.1.170). Genes: anmK (SpiGrapes_0949, G8QRC2)
  1,6-anhydro-N-acetyl-beta-muramate + ATP + H2O = N-acetyl-D-muramate 6-phosphate + ADP + H(+) [RHEA:24952]
